Nitrogen metabolism in Peptoniphilus raoultii
Subsystem of 1776387.3 (emmamglass/ProbioticsAndWomensHealth), a genome-scale metabolic model of Peptoniphilus raoultii. It holds 5 reactions and 7 genes.
The model file names no subsystems; reactions are grouped by the subsystem or pathway that their identifiers have in BiGG, VMH, KEGG or MetaCyc, so a group may be only a fragment of its pathway.
The model names genes by KEGG entries, such as phar:NCTC13077_01036. These are probably homologs, not this organism's own genes.

1. ATP:carbamate phosphotransferase, EC 2.7.2.2
   Carbamate + ATP ⇌ ADP + Carbamoylphosphate  (cytosol)
   Genes: phar:NCTC13077_01036 or haxi:HAALTHF_04080n or bbau:AEM51_08905

2. Hydroxylamine Reductase (Nadh), EC 1.7.1.10, 1.7.99.1
   Hydroxylamine + NADH + 2 H+ → H2O + NAD + NH3  (cytosol)
   Genes: cpy:Cphy_2846 or mew:MSWAN_2151

3. ethylnitronate:oxygen 2-oxidoreductase (nitrite-forming), EC 1.13.12.16
   Ethylnitronate + O2 + H+ + FMNH2 ⇌ Nitrite + H2O + FMN + Acetaldehyde  (cytosol)
   Genes: cld:CLSPO_c37900

4. Ammonia:ferredoxin oxidoreductase, EC 1.7.7.1
   2 H2O + NH3 + 6 Oxidizedferredoxin ⇌ 7 H+ + Nitrite + 6 Reducedferredoxin  (cytosol)

5. reduced ferredoxin:dinitrogen oxidoreductase (ATP-hydrolysing), EC 1.18.6.1
   N2 + 8 Reducedferredoxin + 16 H2O + 16 ATP ⇌ 8 Oxidizedferredoxin + H2 + 16 ADP + 16 Phosphate + 2 NH3 + 6 H+  (cytosol)
   Genes: ctyk:CTK_C30260

Genes: phar:NCTC13077_01036, haxi:HAALTHF_04080n, bbau:AEM51_08905, ctyk:CTK_C30260, cpy:Cphy_2846, mew:MSWAN_2151, cld:CLSPO_c37900